# 1700020A23Rik
Organism: Mus musculus (translated from human by orthology)
Evidence: text mining, prediction, high-throughput screens or automatic expansion of pathway diagrams; not curated as such by hand
Identifier: Q9DA59

Text-mined or predicted regulation:
- Transcription factors without a cited paper, each regulates transcription of 1700020A23Rik: Stat1 [ENCODE-proximal]